TRNA-queuosine biosynthesis in Anaplasma centrale str. Israel

Class: tRNA modification. Proteins placed by automatic annotation (unreviewed entries).

Member: tRNA-guanosine(34) preQ1 transglycosylase (EC 2.4.2.29). Genes: tgt (ACIS_00471, D1AU65)
  7-aminomethyl-7-carbaguanine + guanosine(34) in tRNA = 7-aminomethyl-7-carbaguanosine(34) in tRNA + guanine [RHEA:24104]
